Organism: Danio rerio

Inferred computationally, by protein orthology, from the curated human pathway; names of forms and residue numbers follow that pathway's proteins.

Steps (the source gives no order):

Reaction 1: PITRM1 proteolyzes mitochondrial targeting peptides (presequences)
Inputs: Mitochondrial targeting peptides
Location: mitochondrial matrix
Catalyst: PITRM1, metallopeptidase activity
Where:
  Mitochondrial targeting peptides = any of Mitochondrial targeting peptides (from inner membrane proteins), Mitochondrial targeting peptides (from matrix proteins)
  Mitochondrial targeting peptides (from inner membrane proteins) = any of NDUFB8(1-28), atp5f1b(1-47), atp5mc1(1-61), COQ2(1-34), ldhd
  Mitochondrial targeting peptides (from matrix proteins) = any of OTC(1-32), FXN(1-41), HSCB(1-29), HSPD1(1-26)
References, PMID: 21750375, 16849325, 26697887, 19962426, 23041349

Reaction 2: TIMM9:TIMM10 transfers proteins to TIMM22
Inputs: TIMM22 + TIMM9:TIMM10:Protein + timm10b {L-cystine (cross-link) at 28, L-cystine (cross-link) at 32}
Outputs: TIMM9:TIMM10:TIMM10B:TIM22:Protein
Location: mitochondrial inner membrane
Where:
  TIMM9:TIMM10:Protein = complex of Proteins Chaperoned by TIMM9:TIMM10, TIMM9:TIMM10
  Proteins Chaperoned by TIMM9:TIMM10 = any of Homologues of SLC25A6, timm17a, timm17b, TIMM22, TIMM23, slc25a4, tafazzin
  Homologues of SLC25A6 = any of si:dkey-251i10.1, slc25a5
  TIMM9:TIMM10 = complex of 4xHC-TIMM9, 4xHC-TIMM10
  4xHC-TIMM9: with L-cystine (cross-link) at 28, L-cystine (cross-link) at 32
  4xHC-TIMM10: with L-cystine (cross-link) at 29, L-cystine (cross-link) at 33
  TIMM9:TIMM10:TIMM10B:TIM22:Protein = complex of Proteins Chaperoned by TIMM9:TIMM10, TIMM22, TIMM9:TIMM10:TIMM10B
  TIMM9:TIMM10:TIMM10B = complex of timm10b {L-cystine (cross-link) at 28, L-cystine (cross-link) at 32}, 4xHC-TIMM9, 4xHC-TIMM10
References, PMID: 19453276, 14726512, 18174896

Participating genes (21): atp5f1b, atp5mc1, coq2, fxn, hscb, hspd1, ldhd, ndufb8, otc, pitrm1, si:dkey-251i10.1, slc25a4, slc25a5, tafazzin, timm10, timm10b, timm17a, timm17b, timm22, timm23, timm9

Pathway: Mitochondrial protein import
Reactome R-DRE-1268020; GO: protein localization to mitochondrion (GO:0070585)

Part of: Protein localization

References, PMID: 28301740, 17696772, 20214493, 17998403, 19453276, 19767391, 17996737, 19720617, 20100523, 18174896, 28765093